Organism: Sulfurisoma sediminicola. Proteins placed by automatic annotation (unreviewed entries).

Sub-pathway: ADP-L-glycero-beta-D-manno-heptose from D-glycero-beta-D-manno-heptose 7-phosphate
Step 4 of 4: ADP-glyceromanno-heptose 6-epimerase (EC 5.1.3.20). Genes: hldD (DFR35_1440, A0A497XCU7)
  ADP-D-glycero-beta-D-manno-heptose = ADP-L-glycero-beta-D-manno-heptose [RHEA:17577]

Pathway: ADP-L-glycero-beta-D-manno-heptose biosynthesis (nucleotide-sugar biosynthesis) in Sulfurisoma sediminicola.
